MapMan bin: Cytoskeleton organisation > microfilament network > actin polymerisation > formin actin filament elongation factor activities > group-II formin
Species: Aegilops tauschii
Database: MapMan bin assignment (PLAZA 5.0)
Identifier: 20.2.2.6.2
Parent bin: Cytoskeleton organisation > microfilament network > actin polymerisation > formin actin filament elongation factor activities

Genes assigned to this bin (3):
- AET1Gv20191000
- AET2Gv20871600
- AET6Gv20880100
